Organism: Paenibacillus dendrobii. Proteins placed by automatic annotation (unreviewed entries).

Member: fructose-bisphosphatase (EC 3.1.3.11). Genes: fbp (GRF59_02970, A0A7X3IES7)
  beta-D-fructose 1,6-bisphosphate + H2O = beta-D-fructose 6-phosphate + phosphate [RHEA:11064]
Member: glucose-6-phosphate isomerase (EC 5.3.1.9). Genes: pgi (GRF59_12160, A0A7X3II55)
  alpha-D-glucose 6-phosphate = beta-D-fructose 6-phosphate [RHEA:11816]
Member: triose-phosphate isomerase (EC 5.3.1.1). Genes: tpiA (GRF59_28540, A0A7X3IQ44)
  D-glyceraldehyde 3-phosphate = dihydroxyacetone phosphate [RHEA:18585]
Member: L-serine ammonia-lyase (EC 4.3.1.17). Genes: sdaAB (GRF59_17515, A0A7X3LJH8)
  L-serine = pyruvate + NH4(+) [RHEA:19169]

Pathway: gluconeogenesis (carbohydrate biosynthesis) in Paenibacillus dendrobii.
